Tetrahydrofolate interconversion in Drosophila pseudoobscura pseudoobscura

Class: One-carbon metabolism. Proteins placed by automatic annotation (unreviewed entries).

Member: glycine hydroxymethyltransferase (EC 2.1.2.1). Genes: Shmt (Q29H49)
  (6R)-5,10-methylene-5,6,7,8-tetrahydrofolate + glycine + H2O = (6S)-5,6,7,8-tetrahydrofolate + L-serine [RHEA:15481]
Member: methylenetetrahydrofolate dehydrogenase (NADP(+)) (EC 1.5.1.5); methenyltetrahydrofolate cyclohydrolase (EC 3.5.4.9); formate--tetrahydrofolate ligase (EC 6.3.4.3). Genes: pug (A0A6I8US04)
  (6R)-5,10-methylene-5,6,7,8-tetrahydrofolate + NADP(+) = (6R)-5,10-methenyltetrahydrofolate + NADPH [RHEA:22812]
  (6R)-5,10-methenyltetrahydrofolate + H2O = (6R)-10-formyltetrahydrofolate + H(+) [RHEA:23700]
  (6S)-5,6,7,8-tetrahydrofolate + formate + ATP = (6R)-10-formyltetrahydrofolate + ADP + phosphate [RHEA:20221]
Other members. Genes: LOC4813819 (A0A6I8UDT4)
